One subsystem of Path2Models BMID000000141232, a genome-scale metabolic model of Burkholderia vietnamiensis (strain G4 / LMG 22486): 5 reactions and 13 genes.
The model assigns no subsystems; reactions are grouped by the KEGG pathway of their KEGG reaction, so a group may be only a fragment of its pathway. Arrows are two-way because the pipeline did not curate directions.

reaction | equation | compartment | EC | gene rule | PMID
R03898 | H2O + citraconate(2-) <=> D-erythro-3-methylmalate(2-) | intracellular | 4.2.1.35 | Bcep1808_4454 or Bcep1808_4456 | -
(2R,3S)-3-methylmalate:NAD+ oxidoreductase | NADH(2-) + CO(2) + 2-oxobutanoate <=> D-erythro-3-methylmalate(2-) + NAD(+) | intracellular | 1.1.1.85, 1.1.1.n5 | Bcep1808_4457 | -
(R)-2-Methylmalate hydro-lyase | H2O + citraconate(2-) <=> D-citramalate(2-) | intracellular | 4.2.1.35 | Bcep1808_4454 or Bcep1808_4456 | -
pyruvate:pyruvate acetaldehydetransferase (decarboxylating) | H(+) + 2 pyruvate <=> CO(2) + 2-acetyllactate | intracellular | 2.2.1.6, 4.1.3.18 | Bcep1808_0144 or Bcep1808_2348 or Bcep1808_2349 or Bcep1808_4169 or MetaCyc_GJNA_4250_MONOMER or MetaCyc_GJNA_147_MONOMER or MetaCyc_GJNA_2416_MONOMER or MetaCyc_GJNA_2417_MONOMER | -
Itaconate:CoA ligase (ADP-forming) | CoA + itaconate(2-) + ATP <=> itaconyl-CoA(5-) + ADP + phosphate | intracellular | 6.2.1.5 | Bcep1808_2759 or Bcep1808_2760 | -

Genes: Bcep1808_4454, Bcep1808_4456, Bcep1808_4457, Bcep1808_0144, Bcep1808_2348, Bcep1808_2349, Bcep1808_4169, MetaCyc_GJNA_4250_MONOMER, MetaCyc_GJNA_147_MONOMER, MetaCyc_GJNA_2416_MONOMER, MetaCyc_GJNA_2417_MONOMER, Bcep1808_2759, Bcep1808_2760

Subsystem: C5-Branched dibasic acid metabolism